Glycine, serine, alanine, and threonine metabolism in Brevibacillus brevis FJAT 0809 GLX
Subsystem of AGORA2 Brevibacillus brevis FJAT 0809 GLX, a genome-scale metabolic model of Brevibacillus brevis FJAT 0809 GLX, version 2.01. It holds 27 reactions and 51 genes.

- 3,4-Dihydroxypyridine + O-Acetyl-L-serine <=> 3-(3,4-Dihydroxypyridin-1-yl)-L-alanine + Acetate + 2 H+ in the cytosol. O3-Acetyl-L-serine acetate-lyase (adding 3,4-dihydroxypyridin-1-yl), encoded by WP_016742357.1 or MYS_RS0121185.
- L-aspartate + ATP => 4-Phospho-L-aspartate + ADP in the cytosol. aspartate kinase, irreversible, encoded by 1129895.3.1102.peg or 1129895.3.344.peg or 1129895.3.5398.peg.
- L-Aspartate 4-semialdehyde + NADP+ + phosphate <=> 4-Phospho-L-aspartate + H+ + NADPH in the cytosol. aspartate-semialdehyde dehydrogenase (EC 1.2.1.11), encoded by 1129895.3.5397_2.peg.
- Choline sulfate + H2O => Choline + H+ + sulfate in the cytosol. Choline sulfate sulfohydrolase (EC 3.1.6.6), encoded by MYS_RS0105295.
- Choline + NAD+ => betaine aldehyde + H+ + NADH in the cytosol. choline dehydrogenase (EC 1.1.1.-, 1.1.1.1), encoded by MYS_RS0118070 or (WP_016743558.1 or MYS_RS0120100 or MYS_RS0120095 or WP_026134182.1 or MYS_RS0109505 or WP_016742166.1).
- O2 + D-proline => 1-pyrroline-2-carboxylate + Hydrogen peroxide + H+ in the cytosol. pro-D[c]:oxygen oxidoreductase (deaminating) (EC 1.4.3.3), encoded by MYS_RS0115745.
- L-homoserine + NAD+ <=> L-Aspartate 4-semialdehyde + H+ + NADH in the cytosol. homoserine dehydrogenase (NADH) (EC 1.1.1.3), encoded by 1129895.3.3786.peg or 1129895.3.5738.peg or 1129895.3.584.peg.
- L-homoserine + NADP+ <=> L-Aspartate 4-semialdehyde + H+ + NADPH in the cytosol. homoserine dehydrogenase (NADPH) (EC 1.1.1.3), encoded by 1129895.3.3786.peg or 1129895.3.5738.peg or 1129895.3.584.peg.
- ATP + L-homoserine => ADP + H+ + O-phosphonato-L-homoserine(2-) in the cytosol. homoserine kinase (EC 2.7.1.39), encoded by 1129895.3.3389_6.peg or 1129895.3.586_6.peg.
- H2O + O-phosphonato-L-homoserine(2-) => phosphate + L-threonine in the cytosol. Threonine Synthase (EC 4.2.3.1), encoded by 1129895.3.585.peg.
- L-threonine <=> Acetaldehyde + Glycine in the cytosol. Threonine Aldolase (EC 4.1.2.5), encoded by 1129895.3.3612.peg or 1129895.3.4606.peg or 1129895.3.5503.peg.
- Glycine + H+ + Lipoylprotein => S-Aminomethyldihydrolipoylprotein + CO2 in the cytosol. glycine-cleavage complex (EC 1.4.4.2), encoded by (MYS_RS0104690 or MYS_RS0106840) or (MYS_RS0106835 or MYS_RS0104695).
- S-Aminomethyldihydrolipoylprotein + 5,6,7,8-Tetrahydrofolate => Dihydrolipolprotein + 5,10-Methylenetetrahydrofolate + Ammonium in the cytosol. glycine cleavage complex (EC 2.1.2.10), encoded by (MYS_RS0124935 and MYS_RS0106830) or (WP_016740317.1 or MYS_RS0109545 or WP_016742748.1).
- Dihydrolipolprotein + NAD+ => H+ + Lipoylprotein + NADH in the cytosol. glycine-cleavage complex (EC 1.8.1.4), encoded by (unknown gene and MYS_RS0124935) or ((MYS_RS0106835 or MYS_RS0104695) and (MYS_RS0106840 or MYS_RS0104690) and MYS_RS0124935).
- Acetyl-CoA + Glycine <=> L-2-amino-3-oxobutanoic acid + CoA in the cytosol. glycine C-acetyltransferase (EC 2.3.1.29), encoded by 1129895.3.2000_4.peg.
- NAD+ + L-threonine => L-2-amino-3-oxobutanoic acid + H+ + NADH in the cytosol. L-threonine dehydrogenase (EC 1.1.1.103), encoded by 1129895.3.2001.peg.
- L-threonine => 2-Oxobutanoate + Ammonium in the cytosol. L-Threonine Deaminase (EC 4.3.1.19), encoded by 1129895.3.3811_1.peg or 1129895.3.4712_3.peg.
- 3-Phospho-D-glycerate + NAD+ <=> 3-phosphonatooxypyruvate(3-) + H+ + NADH in the cytosol. 3-Phospho-D-glycerateNAD+ 2-oxidoreductase (EC 1.1.1.95), encoded by 1129895.3.1481.peg.
- 3-phosphonatooxypyruvate(3-) + L-glutamate => 2-Oxoglutarate + O-Phospho-L-serine in the cytosol. Phosphoserine Transaminase (EC 2.6.1.52), encoded by 1129895.3.1482_5.peg.
- H2O + O-Phospho-L-serine => phosphate + L-serine in the cytosol. Phosphoserine Phosphatase (L-Serine) (EC 3.1.3.3), encoded by 1129895.3.1478_4.peg or 1129895.3.3716_4.peg.
- Hydrogen sulfide + L-serine => L-cysteine + H2O in the cytosol. L-Serine hydro-lyase (adding homocysteine), encoded by MYS_RS0120710.
- L-serine + 5,6,7,8-Tetrahydrofolate => Glycine + H2O + 5,10-Methylenetetrahydrofolate in the cytosol. glycine hydroxymethyltransferase, encoded by 1129895.3.1721.peg or 1129895.3.2139.peg.
- Pyruvate + L-serine <=> L-alanine + 3-hydroxypyruvate in the cytosol. serine-pyruvate aminotransferase (EC 2.6.1.51), encoded by MYS_RS0113870 and MYS_RS0113870.
- H+ + 3-hydroxypyruvate + NADH <=> D-glycerate + NAD+ in the cytosol. glycerate dehydrogenase (EC 1.1.1.29), encoded by MYS_RS0120725 or MYS_RS0120725 or MYS_RS0120725.
- H+ + 3-hydroxypyruvate + NADPH <=> D-glycerate + NADP+ in the cytosol. Glycerate dehydrogenase (NADP) (EC 1.1.1.79, 1.1.1.81), encoded by MYS_RS0120725 or MYS_RS0120725.
- H2O + O2 + Sarcosine => formaldehyde + Glycine + Hydrogen peroxide in the cytosol. sarcosine oxidase (EC 1.5.3.1), encoded by unknown gene and MYS_RS0115785.
- D-serine => Ammonium + Pyruvate in the cytosol. d_Serine deaminase (EC 4.3.1.18), encoded by (MYS_RS0106320 or MYS_RS0108175) or (WP_016739793.1 or WP_016740087.1).